Pathway: Aminoacyl-tRNA biosynthesis - Proteus columbae
KEGG pathway pcol00970
Organism: Proteus columbae (Prokaryotes > Bacteria > Enterobacteria > Proteus)
Derived from the reference map by orthology, which does not show that the pathway is active here.
Only part of this genome's gene assignments is listed here.
Class: Genetic Information Processing > Translation

## Reactions
L-Tyrosine => L-Tyrosyl-tRNA(Tyr). ATP + L-Tyrosine + tRNA(Tyr) <=> AMP + Diphosphate + L-Tyrosyl-tRNA(Tyr) (R02918, EC 6.1.1.1). Catalysed by tyrosyl-tRNA synthetase: tyrS (F1325_08670).
L-Alanine => L-Alanyl-tRNA. ATP + L-Alanine + tRNA(Ala) <=> AMP + Diphosphate + L-Alanyl-tRNA (R03038, EC 6.1.1.7). Catalysed by alanyl-tRNA synthetase: alaS (F1325_04620).
L-Arginine => L-Arginyl-tRNA(Arg). ATP + L-Arginine + tRNA(Arg) <=> AMP + Diphosphate + L-Arginyl-tRNA(Arg) (R03646, EC 6.1.1.19). Catalysed by arginyl-tRNA synthetase: argS (F1325_10100).
L-Asparagine => L-Asparaginyl-tRNA(Asn). ATP + L-Asparagine + tRNA(Asn) <=> AMP + Diphosphate + L-Asparaginyl-tRNA(Asn) (R03648, EC 6.1.1.22). Catalysed by asparaginyl-tRNA synthetase: asnS (F1325_06135).
L-Cysteine => L-Cysteinyl-tRNA(Cys). ATP + L-Cysteine + tRNA(Cys) <=> AMP + Diphosphate + L-Cysteinyl-tRNA(Cys) (R03650, EC 6.1.1.16). Catalysed by cysteinyl-tRNA synthetase: cysS (F1325_14295).
L-Glutamine => Glutaminyl-tRNA. ATP + L-Glutamine + tRNA(Gln) <=> AMP + Diphosphate + Glutaminyl-tRNA (R03652, EC 6.1.1.18). Catalysed by glutaminyl-tRNA synthetase: glnS (F1325_05110).
Glycine => Glycyl-tRNA(Gly). ATP + Glycine + tRNA(Gly) <=> AMP + Diphosphate + Glycyl-tRNA(Gly) (R03654, EC 6.1.1.14). Catalysed by glycyl-tRNA synthetase alpha chain: glyQ (F1325_17800); glycyl-tRNA synthetase beta chain: glyS (F1325_17805).
L-Histidine => L-Histidyl-tRNA(His). ATP + L-Histidine + tRNA(His) <=> AMP + Diphosphate + L-Histidyl-tRNA(His) (R03655, EC 6.1.1.21). Catalysed by histidyl-tRNA synthetase: hisS (F1325_12880).
L-Isoleucine => L-Isoleucyl-tRNA(Ile). ATP + L-Isoleucine + tRNA(Ile) <=> AMP + Diphosphate + L-Isoleucyl-tRNA(Ile) (R03656, EC 6.1.1.5). Catalysed by isoleucyl-tRNA synthetase: ileS (F1325_03040).
L-Leucine => L-Leucyl-tRNA. ATP + L-Leucine + tRNA(Leu) <=> AMP + Diphosphate + L-Leucyl-tRNA (R03657, EC 6.1.1.4). Catalysed by leucyl-tRNA synthetase: leuS (F1325_04965).
L-Lysine => L-Lysyl-tRNA. ATP + L-Lysine + tRNA(Lys) <=> AMP + Diphosphate + L-Lysyl-tRNA (R03658, EC 6.1.1.6). Catalysed by lysyl-tRNA synthetase, class II: lysS (F1325_13450).
L-Methionine => L-Methionyl-tRNA. ATP + L-Methionine + tRNA(Met) <=> AMP + Diphosphate + L-Methionyl-tRNA (R03659, EC 6.1.1.10). Catalysed by methionyl-tRNA synthetase: metG (F1325_05685).
L-Methionyl-tRNA + 10-Formyltetrahydrofolate <=> Tetrahydrofolate + N-Formylmethionyl-tRNA (R03940, EC 2.1.2.9). Catalysed by methionyl-tRNA formyltransferase: F1325_00800.
L-Phenylalanine => L-Phenylalanyl-tRNA(Phe). ATP + L-Phenylalanine + tRNA(Phe) <=> AMP + Diphosphate + L-Phenylalanyl-tRNA(Phe) (R03660, EC 6.1.1.20). Catalysed by phenylalanyl-tRNA synthetase alpha chain: pheS (F1325_08365); phenylalanyl-tRNA synthetase beta chain: pheT (F1325_08370).
L-Proline => L-Prolyl-tRNA(Pro). ATP + L-Proline + tRNA(Pro) <=> AMP + Diphosphate + L-Prolyl-tRNA(Pro) (R03661, EC 6.1.1.15). Catalysed by prolyl-tRNA synthetase: proS (F1325_14760).
L-Serine => L-Seryl-tRNA(Ser). ATP + L-Serine + tRNA(Ser) <=> AMP + Diphosphate + L-Seryl-tRNA(Ser) (R03662, EC 6.1.1.11). Catalysed by seryl-tRNA synthetase: serS (F1325_05960).
L-Threonine => L-Threonyl-tRNA(Thr). ATP + L-Threonine + tRNA(Thr) <=> AMP + Diphosphate + L-Threonyl-tRNA(Thr) (R03663, EC 6.1.1.3). Catalysed by threonyl-tRNA synthetase: thrS (F1325_08340).
L-Tryptophan => L-Tryptophanyl-tRNA(Trp). ATP + L-Tryptophan + tRNA(Trp) <=> AMP + Diphosphate + L-Tryptophanyl-tRNA(Trp) (R03664, EC 6.1.1.2). Catalysed by tryptophanyl-tRNA synthetase: trpS (F1325_18725).
L-Valine => L-Valyl-tRNA(Val). ATP + L-Valine + tRNA(Val) <=> AMP + Diphosphate + L-Valyl-tRNA(Val) (R03665, EC 6.1.1.9). Catalysed by valyl-tRNA synthetase: F1325_01660.
L-Aspartate => L-Aspartyl-tRNA(Asp). tRNA(Asp) + L-Aspartate + ATP <=> L-Aspartyl-tRNA(Asp) + Diphosphate + AMP (R05577, EC 6.1.1.12). Catalysed by aspartyl-tRNA synthetase: aspS (F1325_10060).
L-Glutamate => L-Glutamyl-tRNA(Glu). tRNA(Glu) + L-Glutamate + ATP <=> L-Glutamyl-tRNA(Glu) + Diphosphate + AMP (R05578, EC 6.1.1.17). Catalysed by glutamyl-tRNA synthetase: gltX (F1325_12735).
L-Serine => L-Seryl-tRNA(Sec). ATP + L-Serine + tRNA(Sec) <=> AMP + Diphosphate + L-Seryl-tRNA(Sec) (R08218, EC 6.1.1.11). Catalysed by seryl-tRNA synthetase: serS.
L-Seryl-tRNA(Sec) => L-Selenocysteinyl-tRNA(Sec). L-Seryl-tRNA(Sec) + Selenophosphoric acid <=> L-Selenocysteinyl-tRNA(Sec) + Orthophosphate (R08219, EC 2.9.1.1). Catalysed by L-seryl-tRNA(Ser) seleniumtransferase: F1325_19075.

## Other genes on the map
F1325_01025: tRNA-His [K14226]
F1325_04365: tRNA-Phe [K14231]
